Organism: Fragaria vesca
Source: MapMan bin assignment (PLAZA 5.0)

Genes assigned to this bin (1):
- FvH4_6g02990

MapMan bin: Multi-process regulation > calcium-dependent signalling > SnRK2-interacting calcium sensor activities > SCSsister-clade calcium sensor
Identifier: 27.7.3.2
Parent bin: Multi-process regulation > calcium-dependent signalling > SnRK2-interacting calcium sensor activities
